Sealing of the nuclear envelope (NE) by ESCRT-III

Organism: Bos taurus
Source: Reactome R-BTA-9668328

Inferred computationally, by protein orthology, from the curated human pathway; names of forms and residue numbers follow that pathway's proteins.

Evidence (PubMed): 29119545, 27703243

Parent pathway: Nuclear Envelope (NE) Reassembly

Steps in order:

(1) CHMP7 binds CC2D1B
Inputs: CC2D1B + LEMD2:ESCRT-III:IST1
Outputs: LEM2D:ESCRT-III:IST1:CC2D1B
Takes place in: nuclear envelope
Where:
  LEMD2:ESCRT-III:IST1 = complex of Ghost homologue of LEMD2, ESCRT-III, IST1
  ESCRT-III = complex of CHMP3, CHMP2, CHMP4, CHMP6, CHMP7
  CHMP2 = any of CHMP2A, CHMP2B
  CHMP4 = any of CHMP4A, CHMP4B, CHMP4C
  LEM2D:ESCRT-III:IST1:CC2D1B = complex of CC2D1B, LEMD2:ESCRT-III:IST1
Evidence (PubMed): 30513301
Followed by: step 2

(2) SPAST (spastin) binds the IST1 subunit of ESCRT-III at the sites of microtubule attachment to chromatin
Inputs: LEM2D:ESCRT-III:IST1:CC2D1B [nuclear envelope] + SPAST [cytosol]
Outputs: LEM2D:ESCRT-III:IST1:CC2D1B:SPAST [nuclear envelope]
Where:
  LEM2D:ESCRT-III:IST1:CC2D1B:SPAST = complex of LEM2D:ESCRT-III:IST1:CC2D1B, SPAST
Evidence (PubMed): 26040712
Followed by: step 3

(3) VPS4 binds ESCRT-III assemblies at nuclear envelope (NE) fenestrations
Inputs: VPS4A [cytosol] + LEM2D:ESCRT-III:IST1:CC2D1B:SPAST [nuclear envelope]
Outputs: LEM2D:ESCRT-III:IST1:CC2D1B:SPAST:VPS4A [nuclear envelope]
Where:
  LEM2D:ESCRT-III:IST1:CC2D1B:SPAST:VPS4A = complex of VPS4A, LEM2D:ESCRT-III:IST1:CC2D1B:SPAST
Evidence (PubMed): 26040712

Genes (12): CC2D1B, CHMP2A, CHMP2B, CHMP3, CHMP4A, CHMP4B, CHMP4C, CHMP6, CHMP7, IST1, SPAST, VPS4A